S-adenosyl-L-methionine biosynthesis in Fontibacillus panacisegetis

Class: Amino-acid biosynthesis. Proteins placed by automatic annotation (unreviewed entries).

Sub-pathway: S-adenosyl-L-methionine from L-methionine
Step 1 of 1: methionine adenosyltransferase (EC 2.5.1.6). Genes: metK (SAMN04488542_11923, A0A1G7PLS0), metK (FHR92_002229, A0A7W3STA1)
  L-methionine + ATP + H2O = S-adenosyl-L-methionine + phosphate + diphosphate [RHEA:21080]
